CTP biosynthesis via de novo pathway in Vagococcus fluvialis

Class: Pyrimidine metabolism. Proteins placed by automatic annotation (unreviewed entries).

Sub-pathway: UDP from UMP (UMPK route)
Step 1 of 1: UMP kinase (EC 2.7.4.22). Genes: pyrH (CBF32_02155, A0A369B8C6)
  UMP + ATP = UDP + ADP [RHEA:24400]

Sub-pathway: CTP from UDP
Step 2 of 2: CTP synthase (glutamine hydrolyzing) (EC 6.3.4.2). Genes: pyrG (CBF32_07875, A0A369AYP8)
  UTP + L-glutamine + ATP + H2O = CTP + L-glutamate + ADP + phosphate + 2 H(+) [RHEA:26426]
  UTP + NH4(+) + ATP = CTP + ADP + phosphate + 2 H(+) [RHEA:16597]
  L-glutamine + H2O = L-glutamate + NH4(+) [RHEA:15889]
